Organism: Roseivirga echinicomitans. Proteins placed by automatic annotation (unreviewed entries).

Sub-pathway: GMP from XMP (L-Gln route)
Step 1 of 1: GMP synthase (glutamine-hydrolyzing) (EC 6.3.5.2). Genes: guaA (AWN68_17975, A0A150XKB0)
  XMP + L-glutamine + ATP + H2O = GMP + L-glutamate + AMP + diphosphate + 2 H(+) [RHEA:11680]

Pathway: GMP biosynthesis (purine metabolism) in Roseivirga echinicomitans.
